Cell wall biosynthesis in Megasphaera massiliensis NP3
Subsystem of AGORA2 Megasphaera massiliensis NP3, a genome-scale metabolic model of Megasphaera massiliensis NP3, version 2.01. It holds 28 reactions and 15 genes.
Reactions are grouped by the subsystem they have in other AGORA2 strains.

1. glucosamine-1-phosphate N-acetyltransferase (G1PACT), EC 2.3.1.157
   Acetyl-CoA + D-Glucosamine 1-phosphate → N-Acetyl-D-glucosamine 1-phosphate + CoA + H+  (cytoplasm)
   Genes: TX77_RS12375 and TX77_RS12375

2. Hexadecanoyl(palmitoyl)-glycerol-3-phosphate O-acyltransferase (HDG3PACT)
   Glycerol 3-phosphate + fa6coa,Iso-C16:0 CoA Isohexadecanoyl-CoA ⇌ 1-hexadecanoyl-sn-glycerol 3-phosphate + CoA  (cytoplasm)
   Genes: TX77_RS02470 and TX77_RS09045

3. phosphoglucosamine mutase (PGAMT), EC 5.4.2.10
   D-Glucosamine 1-phosphate ⇌ D-Glucosamine 6-phosphate  (cytoplasm)
   Genes: TX77_RS10825

4. Stearoyl-glycerol-3-phosphate O-acyltransferase (SGAT)
   Glycerol 3-phosphate + Stearoyl-CoA (n-C18:0CoA) → 1-octadecanoyl-sn-glycerol 3-phosphate + CoA  (cytoplasm)
   Genes: TX77_RS09045 and TX77_RS02470

5. Tetradecanoyl-CoA(myristoyl)-glycerol-3-phosphate O-acyltransferase (TDG3PACT)
   Glycerol 3-phosphate + Tetradecanoyl-CoA (n-C14:0CoA) ⇌ 1-tetradecanoyl-sn-glycerol 3-phosphate + CoA  (cytoplasm)
   Genes: TX77_RS02470 and TX77_RS09045

6. DTDP-4-Dehydrorhamnose 3, 5-Epimerase (TDPDRE), EC 5.1.3.13
   dTDP-4-dehydro-6-deoxy-alpha-D-glucose(2-) → dTDP-4-dehydro-6-deoxy-L-mannose(2-)  (cytoplasm)
   Genes: TX77_RS07310

7. myristoyl-lipoteichoic acid synthesis (n=24), linked, N-acetylglucosamine substituted (TECA5S140), EC 2.7.8.-
   Myristoyllipoteichoic acid (n=24), linked, unsubstituted + 24 UDP-N-acetyl-alpha-D-glucosamine(2-) ⇌ 24 H+ + Myristoyllipoteichoic acid (n=24), linked, N-acetyl-D-glucosamine + 24 UDP  (cytoplasm)
   Genes: TX77_RS06530

8. palmitoyl-lipoteichoic acid synthesis (n=24), linked, N-acetylglucosamine substituted (TECA5S160), EC 2.7.8.-
   Palmitoyllipoteichoic acid (n=24), linked, unsubstituted + 24 UDP-N-acetyl-alpha-D-glucosamine(2-) ⇌ 24 H+ + Palmitoyllipoteichoic acid (n=24), linked, N-acetyl-D-glucosamine + 24 UDP  (cytoplasm)
   Genes: TX77_RS06530

9. stearoyl-lipoteichoic acid synthesis (n=24), linked, N-acetylglucosamine substituted (TECA5S180), EC 2.7.8.-
   Stearoyllipoteichoic acid (n=24), linked, unsubstituted + 24 UDP-N-acetyl-alpha-D-glucosamine(2-) ⇌ 24 H+ + Stearoyllipoteichoic acid (n=24), linked, N-acetyl-D-glucosamine + 24 UDP  (cytoplasm)
   Genes: TX77_RS06530

10. anteisopentadecanoyl-lipoteichoic acid synthesis (n=24), linked, N-acetylglucosamine substituted (TECA5SAI15), EC 2.7.8.-
   Anteisopentadecanoyllipoteichoic acid (n=24), linked, unsubstituted + 24 UDP-N-acetyl-alpha-D-glucosamine(2-) ⇌ Anteisopentadecanoyllipoteichoic acid (n=24), linked, N-acetyl-D-glucosamine + 24 H+ + 24 UDP  (cytoplasm)
   Genes: TX77_RS06530

11. anteisoheptadecanoyl-lipoteichoic acid synthesis (n=24), linked, N-acetylglucosamine substituted (TECA5SAI17), EC 2.7.8.-
   Anteisoheptadecanoyllipoteichoic acid (n=24), linked, unsubstituted + 24 UDP-N-acetyl-alpha-D-glucosamine(2-) ⇌ Anteisoheptadecanoyllipoteichoic acid (n=24), linked, N-acetyl-D-glucosamine + 24 H+ + 24 UDP  (cytoplasm)
   Genes: TX77_RS06530

12. isotetradecanoyl-lipoteichoic acid synthesis (n=24), linked, N-acetylglucosamine substituted (TECA5SI14), EC 2.7.8.-
   Isotetradecanoyllipoteichoic acid (n=24), linked, unsubstituted + 24 UDP-N-acetyl-alpha-D-glucosamine(2-) ⇌ 24 H+ + Isotetradecanoyllipoteichoic acid (n=24), linked, N-acetyl-D-glucosamine + 24 UDP  (cytoplasm)
   Genes: TX77_RS06530

13. isopentadecanoyl-lipoteichoic acid synthesis (n=24), linked, N-acetylglucosamine substituted (TECA5SI15), EC 2.7.8.-
   Isopentadecanoyllipoteichoic acid (n=24), linked, unsubstituted + 24 UDP-N-acetyl-alpha-D-glucosamine(2-) ⇌ 24 H+ + Isopentadecanoyllipoteichoic acid (n=24), linked, N-acetyl-D-glucosamine + 24 UDP  (cytoplasm)
   Genes: TX77_RS06530

14. isohexadecanoyl-lipoteichoic acid synthesis (n=24), linked, N-acetylglucosamine substituted (TECA5SI16), EC 2.7.8.-
   Isohexadecanoyllipoteichoic acid (n=24), linked, unsubstituted + 24 UDP-N-acetyl-alpha-D-glucosamine(2-) ⇌ 24 H+ + Isohexadecanoyllipoteichoic acid (n=24), linked, N-acetyl-D-glucosamine + 24 UDP  (cytoplasm)
   Genes: TX77_RS06530

15. isoheptadecanoyl-lipoteichoic acid synthesis (n=24), linked, N-acetylglucosamine substituted (TECA5SI17), EC 2.7.8.-
   Isoheptadecanoyllipoteichoic acid (n=24), linked, unsubstituted + 24 UDP-N-acetyl-alpha-D-glucosamine(2-) ⇌ 24 H+ + Isoheptadecanoyllipoteichoic acid (n=24), linked, N-acetyl-D-glucosamine + 24 UDP  (cytoplasm)
   Genes: TX77_RS06530

16. UDP-N-acetylenolpyruvoylglucosamine reductase (UAPGR), EC 1.1.1.158
   H+ + NADPH + UDP-N-acetyl-3-O-(1-carboxyvinyl)-D-glucosamine → NADP+ + UDP-N-acetylmuramate  (cytoplasm)
   Genes: TX77_RS07420

17. UDP-N-acetylmuramoyl-L-alanine synthetase (UAMAS), EC 6.3.2.8
   L-alanine + ATP + UDP-N-acetylmuramate → ADP + H+ + phosphate + UDP-N-acetylmuramoyl-L-alanine  (cytoplasm)
   Genes: TX77_RS07865

18. UDP-N-acetylmuramoyl-L-alanyl-D-glutamate synthetase (UAMAGS), EC 6.3.2.9
   ATP + D-Glutamate + UDP-N-acetylmuramoyl-L-alanine → ADP + H+ + phosphate + UDP-N-acetylmuramoyl-L-alanyl-D-glutamate  (cytoplasm)

19. UDP-N-acetylmuramoyl-L-alanyl-D-glutamyl-meso-2,6-diaminopimelate synthetase (UAAGDS), EC 6.3.2.13
   meso-2,6-Diaminoheptanedioate + ATP + UDP-N-acetylmuramoyl-L-alanyl-D-glutamate → ADP + H+ + phosphate + UDP-N-acetylmuramoyl-L-alanyl-D-gamma-glutamyl-meso-2,6-diaminopimelate  (cytoplasm)
   Genes: TX77_RS07890

20. UDP-N-acetylmuramoyl-L-alanyl-D-glutamyl-meso-2,6-diaminopimeloyl-D-alanyl-D-alanine synthetase (UGMDDS), EC 6.3.2.15
   D-Alanyl-D-alanine + ATP + UDP-N-acetylmuramoyl-L-alanyl-D-gamma-glutamyl-meso-2,6-diaminopimelate → ADP + H+ + phosphate + UDP-N-acetylmuramoyl-L-alanyl-D-glutamyl-meso-2,6-diaminopimeloyl-D-alanyl-D-alanine  (cytoplasm)

21. phospho-N-acetylmuramoyl-pentapeptide-transferase (meso-2,6-diaminopimelate) (PAPPT3), EC 2.7.8.13
   Undecaprenyl phosphate + UDP-N-acetylmuramoyl-L-alanyl-D-glutamyl-meso-2,6-diaminopimeloyl-D-alanyl-D-alanine → Undecaprenyl-diphospho-N-acetylmuramoyl-L-alanyl-D-glutamyl-meso-2,6-diaminopimeloyl-D-alanyl-D-alanine + UMP  (cytoplasm)
   Genes: TX77_RS07880

22. UDP-N-acetylglucosamine-N-acetylmuramyl-(pentapeptide)pyrophosphoryl-undecaprenol N-acetylglucosamine transferase (UAGPT3), EC 2.4.1.227
   UDP-N-acetyl-alpha-D-glucosamine(2-) + Undecaprenyl-diphospho-N-acetylmuramoyl-L-alanyl-D-glutamyl-meso-2,6-diaminopimeloyl-D-alanyl-D-alanine → H+ + Undecaprenyl-diphospho-N-acetylmuramoyl-(N-acetylglucosamine)-L-ala-D-glu-meso-2,6-diaminopimeloyl-D-ala-D-ala + UDP  (cytoplasm)
   Genes: TX77_RS07870

23. Peptidoglycan subunit synthesis (PEPGLY)
   Peptidoglycan polymer (n-1 subunits) + H+ + Undecaprenyl-diphospho-N-acetylmuramoyl-(N-acetylglucosamine)-L-ala-D-glu-meso-2,6-diaminopimeloyl-D-ala-D-ala → Peptidoglycan polymer (n subunits) + CO2 + Undecaprenyl diphosphate  (cytoplasm)
   Genes: TX77_RS09170 or TX77_RS02270

24. undecaprenyl-diphosphatase (UDCPDP), EC 3.6.1.27
   H2O + Undecaprenyl diphosphate → H+ + phosphate + Undecaprenyl phosphate  (cytoplasm)
   Genes: TX77_RS09350

25. UDP-N-acetylglucosamine:undecaprenylphosphate N-acetylglucosamine -1-phosphate transferase (ACGAMT), EC 2.7.8.33
   UDP-N-acetyl-alpha-D-glucosamine(2-) + Undecaprenyl phosphate → UMP + Undecaprenyl diphospho N-acetyl-glucosamine  (cytoplasm)
   Genes: TX77_RS06530

26. phospho-N-acetylmuramoyl-pentapeptide-transferase (gamma-glutamate) (PAPPT2), EC 2.7.8.13
   UDP-N-acetylmuramoyl-L-alanyl-gamma-D-glutamyl-L-lysyl-D-alanyl-D-alanine + Undecaprenyl phosphate → Undecaprenyl-diphospho-N-acetylmuramoyl-L-alanyl-gamma-D-glutamyl-L-lysyl-D-alanyl-D-alanine + UMP  (cytoplasm)
   Genes: TX77_RS07880

27. UDP-N-acetylglucosamine-N-acetylmuramyl-(pentapeptide)pyrophosphoryl-undecaprenol N-acetylglucosamine transferase (UAGPT2), EC 2.4.1.227
   Undecaprenyl-diphospho-N-acetylmuramoyl-L-alanyl-gamma-D-glutamyl-L-lysyl-D-alanyl-D-alanine + UDP-N-acetyl-alpha-D-glucosamine(2-) → H+ + Undecaprenyl-diphospho-N-acetylmuramoyl-(N-acetylglucosamine)-L-alanyl-gamma-D-glutamyl-L-lysyl-D-alanyl-D-alanine + UDP  (cytoplasm)
   Genes: TX77_RS07870

28. Undecaprenyl diphosphate synthase (UDCPDPS), EC 2.5.1.31
   Farnesyl diphosphate + 8 Isopentenyl diphosphate → 8 Diphosphate + Undecaprenyl diphosphate  (cytoplasm)
   Genes: TX77_RS07205

Genes: TX77_RS06530, TX77_RS12375, TX77_RS02470, TX77_RS09045, TX77_RS07880, TX77_RS09170, TX77_RS02270, TX77_RS10825, TX77_RS07310, TX77_RS07890, TX77_RS07870, TX77_RS07865, TX77_RS07420, TX77_RS09350, TX77_RS07205